One subsystem of AGORA2 Propionibacterium avidum ATCC 25577, a genome-scale metabolic model of Propionibacterium avidum ATCC 25577, version 2.01: 4 reactions and 2 genes.
Reactions are grouped by the subsystem they have in other AGORA2 strains.

- Coniferaldehyde + H2O + NADP+ ⇌ Ferulate + 2 H+ + NADPH in the cytoplasm. Coniferyl aldehyde:NADP oxidoreductase, encoded by HMPREF9153_RS06580 or WP_036979681.1.
- Coniferaldehyde + H2O + NAD+ ⇌ Ferulate + 2 H+ + NADH in the cytoplasm. Coniferyl aldehyde:NAD oxidoreductase, encoded by HMPREF9153_RS06580 or WP_036979681.1.
- H2O + NADP+ + Sinapaldehyde ⇌ 2 H+ + NADPH + Sinapate in the cytoplasm. sinapoyl aldehyde:NADP oxidoreductase, encoded by WP_036979681.1 or HMPREF9153_RS06580.
- H2O + NAD+ + Sinapaldehyde ⇌ 2 H+ + NADH + Sinapate in the cytoplasm. sinapoyl aldehyde:NAD oxidoreductase, encoded by HMPREF9153_RS06580 or WP_036979681.1.

Genes: HMPREF9153_RS06580, WP_036979681.1

Subsystem: Phenylpropanoid biosynthesis